One subsystem of Path2Models BMID000000140827, a genome-scale metabolic model of Sulfurovum sp. (strain NBC37-1): 2 reactions and 4 genes.
The model assigns no subsystems; reactions are grouped by the KEGG pathway of their KEGG reaction, so a group may be only a fragment of its pathway. Arrows are two-way because the pipeline did not curate directions.

- H(+) + D-alanyl-D-alanine + ADP + phosphate <-> 2 D-alanine zwitterion + ATP in the intracellular. D-alanine:D-alanine ligase (ADP-forming) (EC 6.3.2.4), encoded by SUN_0177 or MetaCyc_GH25_186_MONOMER. KEGG R01150.
- D-alanine zwitterion <-> L-alanine zwitterion in the intracellular. alanine racemase (EC 5.1.1.1), encoded by SUN_2123 or MetaCyc_GH25_2156_MONOMER. KEGG R00401.

Subsystem: D-Alanine metabolism